L-methionine biosynthesis via salvage pathway in Neokomagataea tanensis

Class: Amino-acid biosynthesis. Proteins placed by automatic annotation (unreviewed entries).

Sub-pathway: S-methyl-5-thio-alpha-D-ribose 1-phosphate from S-methyl-5'-thioadenosine (phosphorylase route)
Step 1 of 1: S-methyl-5'-thioadenosine phosphorylase (EC 2.4.2.28). Genes: mtnP (D5366_08040, A0A4Y6V9M9)
  S-methyl-5'-thioadenosine + phosphate = 5-(methylsulfanyl)-alpha-D-ribose 1-phosphate + adenine [RHEA:11852]

Sub-pathway: L-methionine from S-methyl-5-thio-alpha-D-ribose 1-phosphate
Step 1 of 6: S-methyl-5-thioribose-1-phosphate isomerase (EC 5.3.1.23). Genes: mtnA (D5366_02830, A0A4Y6V6T4)
  5-(methylsulfanyl)-alpha-D-ribose 1-phosphate = 5-(methylsulfanyl)-D-ribulose 1-phosphate [RHEA:19989]
  5-deoxy-alpha-D-ribose 1-phosphate = 5-deoxy-D-ribulose 1-phosphate [RHEA:61296]
Step 2 of 6: methylthioribulose 1-phosphate dehydratase (EC 4.2.1.109). Genes: mtnB (D5366_03225, A0A4Y6V7U5)
  5-(methylsulfanyl)-D-ribulose 1-phosphate = 5-methylsulfanyl-2,3-dioxopentyl phosphate + H2O [RHEA:15549]
Step 3 of 6: acireductone synthase (EC 3.1.3.77). Genes: mtnC (D5366_03215, A0A4Y6V343)
  5-methylsulfanyl-2,3-dioxopentyl phosphate + H2O = 1,2-dihydroxy-5-(methylsulfanyl)pent-1-en-3-one + phosphate [RHEA:21700]
Step 5 of 6: acireductone dioxygenase (Fe(2+)-requiring) (EC 1.13.11.54); acireductone dioxygenase (Ni(2+)-requiring) (EC 1.13.11.53). Genes: mtnD (D5366_03220, A0A4Y6V4Y6)
  1,2-dihydroxy-5-(methylsulfanyl)pent-1-en-3-one + O2 = 4-methylsulfanyl-2-oxobutanoate + formate + 2 H(+) [RHEA:24504]
  1,2-dihydroxy-5-(methylsulfanyl)pent-1-en-3-one + O2 = 3-(methylsulfanyl)propanoate + CO + formate + 2 H(+) [RHEA:14161]
